Carbohydrate-active enzymes of one genome, by CAZy family (locus or protein name [GenBank protein]).
Glycoside Hydrolases (GH) in 18 proteins; GlycosylTransferases (GT) in 24 proteins; Carbohydrate Esterases (CE) in 3 proteins; Carbohydrate-Binding Modules (CBM) in 2 proteins

GH3 (1): NBW06_08630 (NagZ) [URS55476.1]
GH23 (3): NBW06_05960 [URS55008.1]; NBW06_02180 [URS56354.1]; NBW06_09730 [URS57068.1]
GH25 (2): NBW06_15720 [URS57358.1]; NBW06_05940 [URS55004.1]
GH26 (1): NBW06_15440 [URS57309.1]
GH73 (1): NBW06_00175 [URS56005.1]
GH102 (1): NBW06_03025 [URS56508.1]
GH103 (4): NBW06_04195 [URS56718.1]; NBW06_02350 [URS56384.1]; NBW06_05935 [URS55003.1]; NBW06_12520 [URS57748.1]
GH108 (2): NBW06_08125 [URS55397.1]; NBW06_08740 [URS55496.1]
GHnc (3): NBW06_07065 [URS55205.1]; NBW06_12515 [URS57747.1]; NBW06_11885 [URS57636.1]
GT2 (5): NBW06_08365 [URS55428.1]; NBW06_12815 [URS57803.1]; NBW06_12680 [URS57777.1]; NBW06_11375 [URS55954.1]; NBW06_15455 [URS57312.1]
GT4 (5): NBW06_08135 [URS55399.1]; NBW06_10240 [URS55761.1]; NBW06_10285 [URS57076.1]; NBW06_09085 (fragment) [URS55558.1]; NBW06_05670 [URS56974.1]
GT19 (1): NBW06_07315 (LpxB) [URS55253.1]
GT25 (2): NBW06_05215 [URS56891.1]; NBW06_11255 [URS55933.1]
GT25+GT121 (1): NBW06_09870 [URS57071.1]
GT28 (1): NBW06_06015 (MurG) [URS55018.1]
GT30 (1): NBW06_13185 (WaaA) [URS57866.1]
GT32 (1): NBW06_07485 (fragment) [URS55286.1]
GT51 (3): NBW06_08455 [URS55445.1]; NBW06_04420 (MtgA) [URS56757.1]; NBW06_10030 [URS55723.1]
GT119 (1): NBW06_06010 (FtsW) [URS55017.1]
GTnc (2): NBW06_10940 (fragment) [URS55877.1]; NBW06_08140 [URS55400.1]
CE4 (1): NBW06_11135 (PuuE) [URS55911.1]
CE9 (1): NBW06_13720 (NagA) [URS57962.1]
CE11 (1): NBW06_06050 (LpxC) [URS55025.1]
CBM50 (2): NBW06_10705 [URS55834.1]; NBW06_08585 [URS55468.1]

This is Brucella abortus 54519.